LOC106327894 targets
Brassica oleracea, PlantRegMap

Genes with the motif in their promoter (1381):
atp1, LOC106292209, LOC106292211, LOC106292263, LOC106292325, LOC106292336, LOC106292406, LOC106292475, LOC106292578, LOC106292650, LOC106292666, LOC106292740, LOC106292789, LOC106292793, LOC106292857, LOC106292964, LOC106292988, LOC106293000, LOC106293010, LOC106293046, LOC106293067, LOC106293077, LOC106293098, LOC106293128, LOC106293153,
LOC106293384, LOC106293417, LOC106293444, LOC106293456, LOC106293467, LOC106293510, LOC106293563, LOC106293637, LOC106293661, LOC106293666, LOC106293686, LOC106293690, LOC106293701, LOC106293723, LOC106293774, LOC106293786, LOC106293787, LOC106293808, LOC106293841, LOC106293862, LOC106294017, LOC106294050, LOC106294070, LOC106294090, LOC106294100,
LOC106294106, LOC106294112, LOC106294228, LOC106294257, LOC106294288, LOC106294347, LOC106294370, LOC106294401, LOC106294465, LOC106294475, LOC106294492, LOC106294497, LOC106294507, LOC106294628, LOC106294683, LOC106294702, LOC106294703, LOC106294708, LOC106294730, LOC106294837, LOC106294873, LOC106294923, LOC106295045, LOC106295056, LOC106295057,
LOC106295138, LOC106295162, LOC106295193, LOC106295202, LOC106295232, LOC106295252, LOC106295320, LOC106295323, LOC106295334, LOC106295337, LOC106295343, LOC106295408, LOC106295442, LOC106295446, LOC106295474, LOC106295522, LOC106295533, LOC106295619, LOC106295740, LOC106295785, LOC106295797, LOC106295819, LOC106295848, LOC106295900, LOC106296161,
LOC106296217, LOC106296248, LOC106296263, LOC106296367, LOC106296426, LOC106296447, LOC106296545, LOC106296705, LOC106296819, LOC106296824, LOC106296825, LOC106296847, LOC106296860, LOC106296874, LOC106296875, LOC106296939, LOC106297018, LOC106297181, LOC106297253, LOC106297333, LOC106297433, LOC106297762, LOC106297885, LOC106297894, LOC106297896,
LOC106297905, LOC106297908, LOC106297913, LOC106297924, LOC106297993, LOC106298039, LOC106298061, LOC106298073, LOC106298144, LOC106298169, LOC106298199, LOC106298217, LOC106298220, LOC106298224, LOC106298226, LOC106298247, LOC106298263, LOC106298334, LOC106298397, LOC106298406, LOC106298521, LOC106298523, LOC106298525, LOC106298654, LOC106298800,
LOC106298821, LOC106298826, LOC106298871, LOC106298888, LOC106298921, LOC106298922, LOC106298929, LOC106299028, LOC106299137, LOC106299165, LOC106299168, LOC106299211, LOC106299229, LOC106299289, LOC106299308, LOC106299438, LOC106299447, LOC106299495, LOC106299538, LOC106299634, LOC106299640, LOC106299663, LOC106299673, LOC106299736, LOC106299813,
LOC106299881, LOC106299893, LOC106299900, LOC106299915, LOC106299946, LOC106299958, LOC106299964, LOC106299972, LOC106300041, LOC106300123, LOC106300134, LOC106300174, LOC106300210, LOC106300212, LOC106300237, LOC106300242, LOC106300359, LOC106300516, LOC106300520, LOC106300530, LOC106300531, LOC106300578, LOC106300627, LOC106300761, LOC106300789,
LOC106300810, LOC106300850, LOC106300894, LOC106300898, LOC106300918, LOC106300919, LOC106300963, LOC106300964, LOC106301000, LOC106301020, LOC106301051, LOC106301100, LOC106301111, LOC106301119, LOC106301132, LOC106301209, LOC106301240, LOC106301283, LOC106301369, LOC106301373, LOC106301387, LOC106301403, LOC106301491, LOC106301504, LOC106301505,
LOC106301508, LOC106301516, LOC106301592, LOC106301599, LOC106301615, LOC106301708, LOC106301735, LOC106301760, LOC106301901, LOC106301944, LOC106302015, LOC106302057, LOC106302072, LOC106302075, LOC106302129, LOC106302160, LOC106302175, LOC106302180, LOC106302253, LOC106302270, LOC106302302, LOC106302372, LOC106302390, LOC106302405, LOC106302418,
LOC106302498, LOC106302530, LOC106302653, LOC106302706, LOC106302759, LOC106302784, LOC106302789, LOC106302898, LOC106302939, LOC106302957, LOC106302982, LOC106303032, LOC106303079, LOC106303180, LOC106303191, LOC106303218, LOC106303220, LOC106303225, LOC106303369, LOC106303404, LOC106303465, LOC106303506, LOC106303512, LOC106303536, LOC106303537,
LOC106303542, LOC106303571, LOC106303619, LOC106303688, LOC106303715, LOC106303900, LOC106303909, LOC106304019, LOC106304021, LOC106304026, LOC106304158, LOC106304160, LOC106304197, LOC106304292, LOC106304295, LOC106304370, LOC106304378, LOC106304383, LOC106304447, LOC106304458, LOC106304499, LOC106304533, LOC106304553, LOC106304582, LOC106304605,
LOC106304616, LOC106304631, LOC106304668, LOC106304721, LOC106304765, LOC106304817, LOC106304830, LOC106304935, LOC106304967, LOC106304968, LOC106305001, LOC106305009, LOC106305036, LOC106305102, LOC106305121, LOC106305147, LOC106305164, LOC106305170, LOC106305176, LOC106305194, LOC106305225, LOC106305341, LOC106305349, LOC106305395, LOC106305422,
LOC106305430, LOC106305511, LOC106305536, LOC106305549, LOC106305597, LOC106305607, LOC106305637, LOC106305656, LOC106305674, LOC106305702, LOC106305709, LOC106305710, LOC106305716, LOC106305750, LOC106305784, LOC106305898, LOC106305955, LOC106305967, LOC106305989, LOC106306017, LOC106306156, LOC106306178, LOC106306205, LOC106306373, LOC106306404,
LOC106306414, LOC106306431, LOC106306480, LOC106306506, LOC106306528, LOC106306533, LOC106306574, LOC106306591, LOC106306646, LOC106306662, LOC106306668, LOC106306684, LOC106306686, LOC106306687, LOC106306700, LOC106306719, LOC106306725, LOC106306754, LOC106306816, LOC106306822, LOC106306823, LOC106306839, LOC106306854, LOC106306858, LOC106306880,
LOC106306881, LOC106306991, LOC106307005, LOC106307043, LOC106307129, LOC106307136, LOC106307203, LOC106307213, LOC106307219, LOC106307303, LOC106307357, LOC106307408, LOC106307432, LOC106307441, LOC106307463, LOC106307471, LOC106307489, LOC106307491, LOC106307517, LOC106307528, LOC106307581, LOC106307582, LOC106307583, LOC106307598, LOC106307617,
LOC106307634, LOC106307680, LOC106307771, LOC106307804, LOC106307877, LOC106307878, LOC106307997, LOC106308006, LOC106308067, LOC106308080, LOC106308143, LOC106308149, LOC106308166, LOC106308171, LOC106308178, LOC106308281, LOC106308320, LOC106308357, LOC106308425, LOC106308457, LOC106308477, LOC106308497, LOC106308699, LOC106308756, LOC106308766,
LOC106308774, LOC106308861, LOC106308883, LOC106308906, LOC106308947, LOC106308965, LOC106309008, LOC106309112, LOC106309176, LOC106309208, LOC106309251, LOC106309278, LOC106309312, LOC106309372, LOC106309376, LOC106309381, LOC106309415, LOC106309450, LOC106309455, LOC106309477, LOC106309494, LOC106309554, LOC106309591, LOC106309620, LOC106309686,
LOC106309719, LOC106309736, LOC106309743, LOC106309744, LOC106309752, LOC106309774, LOC106309777, LOC106309921, LOC106309968, LOC106309989, LOC106309999, LOC106310006, LOC106310011, LOC106310074, LOC106310075, LOC106310126, LOC106310152, LOC106310204, LOC106310241, LOC106310268, LOC106310290, LOC106310298, LOC106310389, LOC106310398, LOC106310399,
LOC106310421, LOC106310457, LOC106310468, LOC106310493, LOC106310522, LOC106310554, LOC106310585, LOC106310614, LOC106310630, LOC106310667, LOC106310676, LOC106310717, LOC106310735, LOC106310781, LOC106310787, LOC106310795, LOC106310807, LOC106310818, LOC106310841, LOC106310846, LOC106310855, LOC106310872, LOC106310928, LOC106310963, LOC106310981,
LOC106311027, LOC106311073, LOC106311116, LOC106311156, LOC106311182, LOC106311253, LOC106311270, LOC106311281, LOC106311362, LOC106311380, LOC106311460, LOC106311480, LOC106311515, LOC106311540, LOC106311547, LOC106311606, LOC106311667, LOC106311677, LOC106311720, LOC106311729, LOC106311730, LOC106311879, LOC106311890, LOC106311902, LOC106311905,
LOC106311937, LOC106311966, LOC106311995, LOC106312018, LOC106312054, LOC106312081, LOC106312082, LOC106312095, LOC106312097, LOC106312100, LOC106312103, LOC106312109, LOC106312148, LOC106312169, LOC106312195, LOC106312222, LOC106312302, LOC106312312, LOC106312362, LOC106312406, LOC106312420, LOC106312423, LOC106312479, LOC106312515, LOC106312561,
LOC106312604, LOC106312655, LOC106312656, LOC106312657, LOC106312674, LOC106312687, LOC106312713, LOC106312800, LOC106312813, LOC106312923, LOC106312979, LOC106313024, LOC106313040, LOC106313049, LOC106313074, LOC106313227, LOC106313240, LOC106313245, LOC106313271, LOC106313287, LOC106313321, LOC106313325, LOC106313391, LOC106313392, LOC106313425,
LOC106313439, LOC106313440, LOC106313469, LOC106313487, LOC106313548, LOC106313570, LOC106313577, LOC106313626, LOC106313657, LOC106313696, LOC106313755, LOC106313760, LOC106313767, LOC106313813, LOC106313821, LOC106313849, LOC106313854, LOC106313913, LOC106313935, LOC106313958, LOC106313965, LOC106313970, LOC106313982, LOC106313997, LOC106314024,
LOC106314072, LOC106314094, LOC106314146, LOC106314162, LOC106314315, LOC106314348, LOC106314441, LOC106314586, LOC106314600, LOC106314606, LOC106314668, LOC106314699, LOC106314710, LOC106314715, LOC106314803, LOC106314804, LOC106315062, LOC106315068, LOC106315109, LOC106315175, LOC106315351, LOC106315366, LOC106315443, LOC106315470, LOC106315473,
LOC106315544, LOC106315550, LOC106315631, LOC106315647, LOC106315731, LOC106315862, LOC106315866, LOC106315872, LOC106315920, LOC106316030, LOC106316059, LOC106316104, LOC106316146, LOC106316269, LOC106316319, LOC106316387, LOC106316436, LOC106316444, LOC106316482, LOC106316592, LOC106316599, LOC106316671, LOC106316673, LOC106316772, LOC106316867,
LOC106316967, LOC106316982, LOC106316990, LOC106317047, LOC106317106, LOC106317121, LOC106317267, LOC106317320, LOC106317387, LOC106317468, LOC106317487, LOC106317530, LOC106317578, LOC106317583, LOC106317598, LOC106317643, LOC106317651, LOC106317668, LOC106317676, LOC106317689, LOC106317699, LOC106317726, LOC106317776, LOC106317812, LOC106317824,
LOC106317983, LOC106318022, LOC106318062, LOC106318063, LOC106318074, LOC106318116, LOC106318171, LOC106318193, LOC106318223, LOC106318279, LOC106318383, LOC106318393, LOC106318409, LOC106318535, LOC106318608, LOC106318645, LOC106318677, LOC106318733, LOC106318765, LOC106318850, LOC106318924, LOC106318939, LOC106318969, LOC106319022, LOC106319053,
LOC106319161, LOC106319211, LOC106319307, LOC106319321, LOC106319336, LOC106319406, LOC106319408, LOC106319422, LOC106319425, LOC106319453, LOC106319489, LOC106319506, LOC106319597, LOC106319618, LOC106319624, LOC106319638, LOC106319680, LOC106319727, LOC106319738, LOC106319845, LOC106319879, LOC106319932, LOC106320005, LOC106320154, LOC106320160,
LOC106320223, LOC106320299, LOC106320327, LOC106320361, LOC106320441, LOC106320532, LOC106320540, LOC106320633, LOC106320658, LOC106320667, LOC106320687, LOC106320717, LOC106320768, LOC106320840, LOC106321027, LOC106321076, LOC106321077, LOC106321081, LOC106321108, LOC106321370, LOC106321449, LOC106321454, LOC106321484, LOC106321486, LOC106321521,
LOC106321531, LOC106321538, LOC106321546, LOC106321565, LOC106321894, LOC106322138, LOC106322465, LOC106322490, LOC106322492, LOC106322565, LOC106322593, LOC106322651, LOC106322719, LOC106322762, LOC106322839, LOC106322841, LOC106322852, LOC106322888, LOC106322899, LOC106322905, LOC106322931, LOC106322979, LOC106322997, LOC106323085, LOC106323150,
LOC106323154, LOC106323218, LOC106323279, LOC106323304, LOC106323314, LOC106323398, LOC106323418, LOC106323456, LOC106323599, LOC106323659, LOC106323836, LOC106323887, LOC106323904, LOC106323945, LOC106323976, LOC106324098, LOC106324256, LOC106324312, LOC106324337, LOC106324350, LOC106324371, LOC106324429, LOC106324542, LOC106324573, LOC106324576,
LOC106324662, LOC106324685, LOC106324744, LOC106324749, LOC106324759, LOC106324789, LOC106324793, LOC106324832, LOC106324833, LOC106324870, LOC106324879, LOC106324925, LOC106324964, LOC106324973, LOC106324989, LOC106325048, LOC106325081, LOC106325099, LOC106325244, LOC106325267, LOC106325276, LOC106325333, LOC106325376, LOC106325402, LOC106325405,
LOC106325420, LOC106325421, LOC106325435, LOC106325466, LOC106325491, LOC106325513, LOC106325519, LOC106325542, LOC106325575, LOC106325598, LOC106325627, LOC106325649, LOC106325681, LOC106325726, LOC106325732, LOC106325757, LOC106325773, LOC106325836, LOC106325869, LOC106325872, LOC106325873, LOC106325914, LOC106326112, LOC106326197, LOC106326226,
LOC106326228, LOC106326237, LOC106326241, LOC106326242, LOC106326268, LOC106326299, LOC106326340, LOC106326354, LOC106326356, LOC106326360, LOC106326453, LOC106326454, LOC106326490, LOC106326527, LOC106326535, LOC106326598, LOC106326695, LOC106326738, LOC106326745, LOC106326759, LOC106326849, LOC106326903, LOC106326919, LOC106326921, LOC106326961,
LOC106327007, LOC106327019, LOC106327044, LOC106327047, LOC106327054, LOC106327090, LOC106327127, LOC106327167, LOC106327188, LOC106327199, LOC106327209, LOC106327267, LOC106327275, LOC106327289, LOC106327302, LOC106327440, LOC106327476, LOC106327486, LOC106327487, LOC106327500, LOC106327525, LOC106327576, LOC106327586, LOC106327605, LOC106327648,
LOC106327660, LOC106327734, LOC106327735, LOC106327817, LOC106327889, LOC106327988, LOC106328014, LOC106328035, LOC106328125, LOC106328135, LOC106328136, LOC106328158, LOC106328168, LOC106328231, LOC106328262, LOC106328267, LOC106328291, LOC106328367, LOC106328381, LOC106328449, LOC106328450, LOC106328473, LOC106328587, LOC106328641, LOC106328661,
LOC106328720, LOC106328729, LOC106328735, LOC106328753, LOC106328809, LOC106328848, LOC106328865, LOC106328866, LOC106328895, LOC106328997, LOC106329067, LOC106329085, LOC106329087, LOC106329088, LOC106329112, LOC106329130, LOC106329147, LOC106329174, LOC106329186, LOC106329288, LOC106329321, LOC106329337, LOC106329363, LOC106329392, LOC106329417,
LOC106329468, LOC106329470, LOC106329480, LOC106329491, LOC106329493, LOC106329624, LOC106329635, LOC106329698, LOC106329717, LOC106329730, LOC106329732, LOC106329828, LOC106329854, LOC106329855, LOC106329888, LOC106329889, LOC106329905, LOC106330044, LOC106330063, LOC106330117, LOC106330148, LOC106330162, LOC106330172, LOC106330274, LOC106330295,
LOC106330312, LOC106330331, LOC106330349, LOC106330432, LOC106330519, LOC106330603, LOC106330623, LOC106330725, LOC106330745, LOC106330747, LOC106330917, LOC106331132, LOC106331145, LOC106331164, LOC106331173, LOC106331230, LOC106331233, LOC106331242, LOC106331262, LOC106331269, LOC106331284, LOC106331296, LOC106331307, LOC106331350, LOC106331432,
LOC106331480, LOC106331482, LOC106331518, LOC106331519, LOC106331571, LOC106331653, LOC106331654, LOC106331656, LOC106331742, LOC106331755, LOC106331843, LOC106331844, LOC106331976, LOC106332027, LOC106332040, LOC106332092, LOC106332118, LOC106332148, LOC106332167, LOC106332233, LOC106332258, LOC106332267, LOC106332297, LOC106332384, LOC106332407,
LOC106332419, LOC106332493, LOC106332578, LOC106332607, LOC106332695, LOC106332716, LOC106332720, LOC106332760, LOC106332849, LOC106332868, LOC106332959, LOC106332983, LOC106333022, LOC106333050, LOC106333051, LOC106333057, LOC106333072, LOC106333135, LOC106333141, LOC106333169, LOC106333174, LOC106333291, LOC106333296, LOC106333304, LOC106333310,
LOC106333315, LOC106333358, LOC106333360, LOC106333408, LOC106333411, LOC106333511, LOC106333544, LOC106333559, LOC106333563, LOC106333571, LOC106333619, LOC106333628, LOC106333630, LOC106333662, LOC106333702, LOC106333719, LOC106333721, LOC106333745, LOC106333755, LOC106333761, LOC106333779, LOC106333793, LOC106333846, LOC106333861, LOC106333894,
LOC106333910, LOC106333941, LOC106333948, LOC106333976, LOC106334009, LOC106334083, LOC106334084, LOC106334101, LOC106334135, LOC106334261, LOC106334324, LOC106334465, LOC106334544, LOC106334598, LOC106334601, LOC106334652, LOC106334671, LOC106334774, LOC106334828, LOC106334846, LOC106334899, LOC106334915, LOC106334948, LOC106334999, LOC106335074,
LOC106335119, LOC106335125, LOC106335180, LOC106335253, LOC106335291, LOC106335322, LOC106335389, LOC106335399, LOC106335402, LOC106335469, LOC106335483, LOC106335524, LOC106335562, LOC106335571, LOC106335623, LOC106335655, LOC106335660, LOC106335699, LOC106335742, LOC106335827, LOC106335849, LOC106335868, LOC106335888, LOC106335973, LOC106335974,
LOC106336013, LOC106336076, LOC106336077, LOC106336117, LOC106336145, LOC106336160, LOC106336198, LOC106336216, LOC106336226, LOC106336266, LOC106336302, LOC106336316, LOC106336358, LOC106336437, LOC106336438, LOC106336555, LOC106336566, LOC106336627, LOC106336675, LOC106336721, LOC106336739, LOC106336748, LOC106336751, LOC106336787, LOC106336794,
LOC106336819, LOC106336835, LOC106336923, LOC106336946, LOC106336971, LOC106336991, LOC106337023, LOC106337089, LOC106337120, LOC106337141, LOC106337195, LOC106337212, LOC106337215, LOC106337239, LOC106337298, LOC106337310, LOC106337372, LOC106337428, LOC106337463, LOC106337467, LOC106337552, LOC106337564, LOC106337597, LOC106337704, LOC106337881,
LOC106337892, LOC106337947, LOC106337958, LOC106338014, LOC106338069, LOC106338082, LOC106338184, LOC106338203, LOC106338293, LOC106338442, LOC106338451, LOC106338465, LOC106338490, LOC106338544, LOC106338564, LOC106338664, LOC106338723, LOC106338834, LOC106338859, LOC106338867, LOC106338920, LOC106338949, LOC106339051, LOC106339058, LOC106339074,
LOC106339075, LOC106339105, LOC106339169, LOC106339185, LOC106339220, LOC106339226, LOC106339302, LOC106339328, LOC106339360, LOC106339400, LOC106339409, LOC106339418, LOC106339532, LOC106339593, LOC106339738, LOC106339750, LOC106339803, LOC106339821, LOC106339844, LOC106339861, LOC106339890, LOC106339934, LOC106339967, LOC106340006, LOC106340127,
LOC106340227, LOC106340229, LOC106340264, LOC106340281, LOC106340302, LOC106340401, LOC106340463, LOC106340471, LOC106340525, LOC106340555, LOC106340580, LOC106340589, LOC106340647, LOC106340652, LOC106340717, LOC106340738, LOC106340902, LOC106340924, LOC106340936, LOC106340950, LOC106340968, LOC106340972, LOC106340973, LOC106341002, LOC106341025,
LOC106341104, LOC106341154, LOC106341214, LOC106341215, LOC106341287, LOC106341291, LOC106341307, LOC106341322, LOC106341384, LOC106341409, LOC106341422, LOC106341438, LOC106341521, LOC106341539, LOC106341547, LOC106341558, LOC106341579, LOC106341607, LOC106341639, LOC106341648, LOC106341679, LOC106341806, LOC106341861, LOC106341870, LOC106341911,
LOC106341914, LOC106341937, LOC106341952, LOC106341956, LOC106342014, LOC106342025, LOC106342121, LOC106342241, LOC106342303, LOC106342333, LOC106342347, LOC106342362, LOC106342407, LOC106342492, LOC106342497, LOC106342508, LOC106342510, LOC106342558, LOC106342564, LOC106342657, LOC106342812, LOC106342834, LOC106342859, LOC106342869, LOC106342883,
LOC106342912, LOC106342950, LOC106342987, LOC106342989, LOC106343017, LOC106343055, LOC106343077, LOC106343097, LOC106343222, LOC106343253, LOC106343261, LOC106343273, LOC106343299, LOC106343371, LOC106343397, LOC106343410, LOC106343428, LOC106343433, LOC106343469, LOC106343487, LOC106343533, LOC106343542, LOC106343547, LOC106343627, LOC106343634,
LOC106343709, LOC106343753, LOC106343801, LOC106343822, LOC106343883, LOC106343914, LOC106343967, LOC106343993, LOC106344011, LOC106344012, LOC106344061, LOC106344099, LOC106344165, LOC106344179, LOC106344193, LOC106344230, LOC106344245, LOC106344279, LOC106344285, LOC106344317, LOC106344397, LOC106344418, LOC106344469, LOC106344499, LOC106344522,
LOC106344532, LOC106344551, LOC106344567, LOC106344568, LOC106344707, LOC106344724, LOC106344745, LOC106344821, LOC106344837, LOC106344861, LOC106345011, LOC106345021, LOC106345101, LOC106345135, nad1, orf115c, orf161, rps4, TRNAA-AGC, TRNAC-GCA, TRNAF-GAA, TRNAG-GCC, TRNAI-AAU, TRNAK-CUU, TRNAP-AGG,
TRNAP-CGG, TRNAP-UGG, TRNAQ-UUG, TRNAR-CCU, TRNAR-UCU, TRNAS-GCU
